Crown root development

Organism: Corymbia citriodora
Source: Plant Reactome R-CCI-9030680

Inferred computationally, by protein orthology, from the curated rice pathway; names of forms and residue numbers follow that pathway's proteins.

Parent pathway: Root structure development

Steps (the source gives no order; links and order are inferred where one step's product is used by another):

(1) Expression of CRL6
Outputs: gene-BT93_E2680
Takes place in: nucleoplasm
Followed by: step 2

(2) Expression of IAA6
Outputs: Homologues of OsIAA18 - Auxin-responsive Aux/IAA gene family member (LOC_OS05G44810)
Takes place in: nucleoplasm
Activators (+): gene-BT93_E2680
Where:
  Homologues of OsIAA18 - Auxin-responsive Aux/IAA gene family member (LOC_OS05G44810) = any of gene-BT93_F2475, gene-BT93_E0497

(3) Expression of FSM
Outputs: gene-BT93_E0642
Takes place in: nucleoplasm

Participating genes (4): gene-BT93_E0497, gene-BT93_E0642, gene-BT93_E2680, gene-BT93_F2475